Organism: Cucumis sativus
Source: MapMan bin assignment (MapMan store resource 536)

Genes assigned to this bin (1):
- csav3_6g000480

MapMan bin: Coenzyme metabolism > FMN/FAD biosynthesis > pyrimidine deaminase (PyrD)
Identifier: 7.10.4
Parent bin: Coenzyme metabolism > FMN/FAD biosynthesis
